EMBL GEMs Kordiimonas lacus S3 22: Aromatic Compound degradation
Organism: Kordiimonas lacus S3 22
6 reactions and 2 genes.
The model file names no subsystems; reactions are grouped by the subsystem or pathway that their identifiers have in BiGG, VMH, KEGG or MetaCyc, so a group may be only a fragment of its pathway.

1. Benzoylsuccinyl-CoA thiolase
   Coenzyme A + 4 H+ + O-Succinylbenzoyl-CoA <=> Succinyl-CoA + Benzoyl-CoA  (cytosol)

2. Succinyl:4-hydroxybenzoate CoA transferase
   4-Hydroxybenzoate + Succinyl-CoA <=> Succinate + 4 hydroxybenoyl CoA  (cytosol)

3. Benzaldehyde dehydrogenase, EC 1.2.1.29
   H2O + Nicotinamide adenine dinucleotide + Benzaldehyde => 2 H+ + Nicotinamide adenine dinucleotide - reduced + Benzoate  (cytosol)
   Genes: WP_068303183.1

4. Benzoate CoA ligase, EC 6.2.1.25
   ATP + Coenzyme A + 4 H+ + Benzoate => AMP + Diphosphate + Benzoyl-CoA  (cytosol)
   Genes: WP_068301517.1

5. VNDH 2, EC 1.2.1.64
   H2O + Nicotinamide adenine dinucleotide + 4-Hydroxybenzaldehyde => 4-Hydroxybenzoate + 2 H+ + Nicotinamide adenine dinucleotide - reduced  (cytosol)
   Genes: WP_068303183.1

6. 4-hydroxybenzoate--coenzyme A ligase, EC 6.2.1.27
   4-Hydroxybenzoate + ATP + Coenzyme A => AMP + Diphosphate + 4 hydroxybenoyl CoA  (cytosol)
   Genes: WP_068301517.1